Pathway: Cationic antimicrobial peptide (CAMP) resistance - Candidatus Phycorickettsia trachydisci
KEGG pathway ptc01503
Organism: Candidatus Phycorickettsia trachydisci (Prokaryotes > Bacteria > Alphaproteobacteria > Phycorickettsia)
Derived from the reference map by orthology, which does not show that the pathway is active here.
Class: Human Diseases > Drug resistance: antimicrobial

## Interactions and regulation (reference wiring, genes placed by orthology)
  phytr_6690 [lpxA] activates KDO2-lipid A.

## Genes
  phytr_8460: serine protease [K04771; EC 3.4.21.107]
  phytr_1220: Putative outer membrane protein tolC precursor [K12340]
  phytr_6690: UDP-N-acetylglucosamine acyltransferase [K00677; EC 2.3.1.129]
